A pathway in Sus scrofa.

How the pathway is wired (the order is not curated; it follows the arrows of the diagram):
1. RAB35 binds OCRL (PMID 21706022)
2. OCRL -> PtdIns(4,5)P2 (transcription/translation) (PMID 21971085)
3. PtdIns(4,5)P2 is converted to PtdIns(3,4,5)P3 + CDP-DAG (bound by EZR:RDX:MSN complex; catalysed by PCL; PMID 23012232, 20308985, 25748412)
4. [Phosphoinositides metabolism] leads to PtdIns(4,5)P2
5. KIF23:RACGAP1 complex binds PtdIns(4,5)P2
6. KIF23:RACGAP1 complex binds RHOA
7. KIF23:RACGAP1 complex stimulates ANLN
8. RHOA binds PtdIns(4,5)P2 (PMID 24914539)
9. ANLN binds PtdIns(4,5)P2 (PMID 22197245)
10. ANLN binds RHOA (PMID 20178751)
11. MYL2 binds ANLN (PMID 20178751)
12. MYL2 stimulates AFAP1
13. MYL2 stimulates SEPTIN2
14. AFAP1 binds EZR:RDX:MSN complex
15. AFAP1 binds ANLN (PMID 20178751)
16. AFAP1 stimulates SEPTIN2
17. EZR:RDX:MSN complex binds AFAP1
18. SEPTIN2 binds ANLN (PMID 20178751)
19. SEPTIN2 binds PtdIns(4,5)P2 (PMID 22197245)

Members (12): AFAP1, KIF23, SEPTIN2, EZR, OCRL, ANLN, RHOA, MYL2, RDX, RACGAP1, MSN, RAB35

Compounds: PtdIns(4,5)P2 (CHEBI:83419), CDP-DAG (CHEBI:17962), PtdIns(3,4,5)P3 (CHEBI:83416), PCL (CHEBI:53200)

This is the pathway: PtdIns(4,5)P2 in cytokinesis pathway
Organism: Sus scrofa. WikiPathways WP5199.
This pathway was inferred from Homo sapiens pathway WP5199.gpml (WP5199_r125330) with a 100.0% conversion rate.
Classified as: signaling pathway; phosphatidylinositol metabolic pathway; lipid signaling pathway; cell cycle pathway

Phosphatidylinositol 4,5-bisphosphate -- also known as PtdIns(4,5)P2 or PIP2 or PI(4,5)P2 -- acts as a central component in the process of bridge stability during the final steps of cytokinesis. Furthermore, PtdIns(4,5)P2 shows bidirectional interactions with many different metabolites such as anillin, ERM-complex. But also Septin2, F-actin and other depicted components visualized in the pathway are required to finalize cytokinesis between two sister cells.

Linked pathways: Phosphoinositides metabolism
References:
- Zhang L et al. (2010) Anillin. Curr Biol. PMID 20178751
- Dambournet D et al. (2011) Rab35 GTPase and OCRL phosphatase remodel lipids and F-actin for successful cytokinesis. Nat Cell Biol. PMID 21706022
- Echard A (2012) Phosphoinositides and cytokinesis: the "PIP" of the iceberg. Cytoskeleton (Hoboken). PMID 23012232
- Liu J et al. (2012) Cleavage furrow organization requires PIP(2)-mediated recruitment of anillin. Curr Biol. PMID 22197245
- Fehon RG et al. (2010) Organizing the cell cortex: the role of ERM proteins. Nat Rev Mol Cell Biol. PMID 20308985
- Croisé P et al. (2014) Rho GTPases, phosphoinositides, and actin: a tripartite framework for efficient vesicular trafficking. Small GTPases. PMID 24914539
- Stith BJ (2015) Phospholipase C and D regulation of Src,calcium release and membrane fusion during Xenopus laevis development. Dev Biol. PMID 25748412
- Vicinanza M et al. (2011) OCRL controls trafficking through early endosomes via PtdIns4,5P₂-dependent regulation of endosomal actin. EMBO J. PMID 21971085